Organism: Cicer arietinum ICC4958
Source: Carietinum_icc4958Cyc enzyme list, placed on PMN pathways by enzyme name (computationally predicted pathway/genome database)

Reactions in order:
1. L-homoserine + ATP => H+ + O-phospho-L-homoserine + ADP (EC 2.7.1.39)
   enzyme: homoserine kinase, encoded by Ca_08741
2. L-cysteine + O-phospho-L-homoserine => L-cystathionine + phosphate (EC 2.5.1.48)
   no enzyme is linked to this step in the database
3. L-cystathionine => 2-aminoprop-2-enoate + L-homocysteine (EC 4.4.1.8)
   no enzyme is linked to this step in the database
4. 2-aminoprop-2-enoate => 2-iminopropanoate (spontaneous)
5. 2-iminopropanoate + H2O => pyruvate + ammonium (EC 3.5.99.10; spontaneous)
   enzyme: 2-iminopropanoate deaminase, encoded by Ca_08427
6. 5-methyltetrahydropteroyl tri-L-glutamate + L-homocysteine => tetrahydropteroyl tri-L-glutamate + L-methionine (EC 2.1.1.14)
   enzyme: cobalamin-independent homocysteine transmethylase, encoded by Ca_13571, Ca_06825, Ca_28243, Ca_04610, Ca_05090
   follows step 3

Genes (7): Ca_08741, Ca_08427, Ca_13571, Ca_06825, Ca_28243, Ca_04610, Ca_05090

This is the pathway L-methionine biosynthesis II (plants)

Identifier: PWY-702
Synonyms: L-methionine biosynthesis via O-phospho-homoserine
Pathway class: L-methionine De Novo Biosynthesis
Part of: superpathway of L-lysine, L-threonine and L-methionine biosynthesis II
Evidence in the reference record: computational

Summary (from the reference record of this pathway):
Methionine biosynthesis in plants differs from that in microorganisms. O-phospho-homoserine, instead of O-succinyl-homoserine, is the intermediate converting homoserine to cystathionine. Plants can utilize 5-methyltetrahydropteroyltriglutamate, S-methylmethionine, and S-adenosylmethionine as methyl donors in converting homocysteine to methionine.
